BRWD1: predicted functional interactions
Reactome functional interaction network. Organism: Homo sapiens.

- BRWD1 has a predicted functional interaction (classifier score) with BRWD3 (0.97), DYRK1A (0.89), HIVEP2 (0.91), NRF1 (0.88).